Tetrahydrofolate biosynthesis in Anser cygnoides

Class: Cofactor biosynthesis. Proteins placed by automatic annotation (unreviewed entries).

Sub-pathway: 5,6,7,8-tetrahydrofolate from 7,8-dihydrofolate
Step 1 of 1: dihydrofolate reductase (EC 1.5.1.3). Genes: DHFR (A0A8B9EU93)
  (6S)-5,6,7,8-tetrahydrofolate + NADP(+) = 7,8-dihydrofolate + NADPH + H(+) [RHEA:15009]
